One subsystem of EMBL GEMs Bacillus xerothermodurans ATCC 27380, a genome-scale metabolic model of Bacillus xerothermodurans ATCC 27380: 3 reactions and 1 gene.
The model file names no subsystems; reactions are grouped by the subsystem or pathway that their identifiers have in BiGG, VMH, KEGG or MetaCyc, so a group may be only a fragment of its pathway.

1. Fatty acid  CoA ligase  hexadecanoate, EC 6.2.1.3
   ATP + CoA + Hexadecanoate (n-C16:0) → AMP + Palmitoyl-CoA (n-C16:0CoA) + Diphosphate  (cytosol)
   Genes: WP_089200126.1

2. Fatty acid  CoA ligase  hexadecenoate
   ATP + CoA + Hexadecenoate (n-C16:1) → AMP + Hexadecenoyl-CoA (n-C16:1CoA) + Diphosphate  (cytosol)
   Genes: WP_089200126.1

3. Fatty acid  CoA ligase  octadecenoate
   ATP + CoA + Octadecenoate (n-C18:1) → AMP + Octadecenoyl-CoA (n-C18:1CoA) + Diphosphate  (cytosol)
   Genes: WP_089200126.1

Subsystem: Fatty acid activation